# Nucleotide metabolism > purines > GMP biosynthesis

Organism: Spirodela polyrhiza
Source: MapMan bin assignment (PLAZA 5.0)

Nucleotide metabolism > purines > GMP biosynthesis > AMP deaminase activities (3):
- Spipo23G0036700
- Spipo29G0017500
- Spipo1G0121000

Nucleotide metabolism > purines > GMP biosynthesis > IMP dehydrogenase (IMPDH) (1):
- Spipo11G0047500

Nucleotide metabolism > purines > GMP biosynthesis > GMP synthetase (GMPS) (1):
Spipo17G0042300

Identifier: 6.1.2
Parent bin: Nucleotide metabolism > purines
Child terms with annotated genes: Nucleotide metabolism > purines > GMP biosynthesis > AMP deaminase activities (3); Nucleotide metabolism > purines > GMP biosynthesis > IMP dehydrogenase (IMPDH) (1); Nucleotide metabolism > purines > GMP biosynthesis > GMP synthetase (GMPS) (1)
